Isoquinoline alkaloid biosynthesis in Pyrobaculum oguniense (strain DSM 13380 / JCM 10595 / TE7)
Subsystem of Path2Models BMID000000142021, a genome-scale metabolic model of Pyrobaculum oguniense (strain DSM 13380 / JCM 10595 / TE7). It holds 2 reactions and 5 genes.
The model assigns no subsystems; reactions are grouped by the KEGG pathway of their KEGG reaction, so a group may be only a fragment of its pathway. Arrows are two-way because the pipeline did not curate directions.

- 2-oxoglutarate + L-tyrosine zwitterion <-> 3-(4-hydroxyphenyl)pyruvate + L-glutamate in the intracellular. L-tyrosine:2-oxoglutarate aminotransferase (EC 2.6.1.1, 2.6.1.5, 2.6.1.57, 2.6.1.9), encoded by Pogu_0084 or Pogu_0222 or Pogu_1280 or Pogu_2325 or Pogu_2365. KEGG R00734.
- H(+) + H2O + dioxygen + L-tyrosine zwitterion <-> H(+) + NH4(+) + 3-(4-hydroxyphenyl)pyruvate + hydrogen peroxide in the intracellular. L-Tyrosine:oxygen oxidoreductase (deaminating) (EC 1.4.3.2), encoded by Pogu_0084 or Pogu_0222 or Pogu_1280 or Pogu_2325 or Pogu_2365. KEGG R00729.

Genes: Pogu_0084, Pogu_0222, Pogu_1280, Pogu_2325, Pogu_2365